Glycine, serine and threonine metabolism - Bicyclus anynana (squinting bush brown)
KEGG pathway bany00260
Organism: Bicyclus anynana (squinting bush brown) (Eukaryotes > Animals > Insects > Lepidoptera)
Projected from a reference pathway through KEGG orthologs, so not all of it need apply to this organism.
Class: Metabolism > Amino acid metabolism

Serine is derived from 3-phospho-D-glycerate, an intermediate of glycolysis, and glycine is derived from serine. Threonine is an essential amino acid, which animals cannot synthesize. In bacteria and plants, threonine is derived from aspartate.

## Serine biosynthesis, glycerate-3P => serine (module M00020, complete in this genome)
Step 1: 3-Phospho-D-glycerate <=> 3-Phosphonooxypyruvate. 3-Phospho-D-glycerate + NAD+ <=> 3-Phosphonooxypyruvate + NADH + H+ (R01513, EC 1.1.1.95). Catalysed by D-3-phosphoglycerate dehydrogenase / 2-oxoglutarate reductase: 112048346.
Step 2: 3-Phosphonooxypyruvate <=> O-Phospho-L-serine. O-Phospho-L-serine + 2-Oxoglutarate <=> 3-Phosphonooxypyruvate + L-Glutamate (R04173, EC 2.6.1.52). Catalysed by phosphoserine aminotransferase: Psat1 (112049764), 112049766.
Step 3: O-Phospho-L-serine => L-Serine. O-Phospho-L-serine + H2O <=> L-Serine + Orthophosphate (R00582, EC 3.1.3.3). Catalysed by phosphoserine phosphatase: aay (112053663).

## Glycine cleavage system (module M00621, complete in this genome)
Step 1: Glycine + Lipoylprotein <=> [Protein]-S8-aminomethyldihydrolipoyllysine + CO2 (R03425, EC 1.4.4.2). Catalysed by glycine cleavage system P protein (glycine dehydrogenase): 112046563.
Step 2: [Protein]-S8-aminomethyldihydrolipoyllysine + Tetrahydrofolate <=> Dihydrolipoylprotein + 5,10-Methylenetetrahydrofolate + Ammonia (R04125, EC 2.1.2.10). Catalysed by glycine cleavage system T protein (aminomethyltransferase): 112055490.
Step 3: Dihydrolipoylprotein => Lipoylprotein. Dihydrolipoylprotein + NAD+ <=> Lipoylprotein + NADH + H+ (R03815, EC 1.8.1.4). Catalysed by dihydrolipoyl dehydrogenase: DLDH (112043716).
Step 4: From the substrate of step 2: Glycine + Tetrahydrofolate => Ammonia + 5,10-Methylenetetrahydrofolate. Glycine + Tetrahydrofolate + NAD+ <=> 5,10-Methylenetetrahydrofolate + Ammonia + CO2 + NADH + H+ (R01221, EC 1.4.1.27). Catalysed by glycine cleavage system P protein (glycine dehydrogenase): 112046563; dihydrolipoyl dehydrogenase: DLDH; glycine cleavage system T protein (aminomethyltransferase): 112055490; glycine cleavage system H protein: ppl (112049705).

## Cysteine biosynthesis, homocysteine + serine => cysteine (module M00338, complete in this genome)
Step 1: L-Serine + L-Homocysteine => L-Cystathionine. L-Serine + L-Homocysteine <=> L-Cystathionine + H2O (R01290, EC 4.2.1.22). Catalysed by cystathionine beta-synthase: 112044302.
Step 2: L-Cystathionine <=> L-Cysteine. L-Cystathionine + H2O <=> L-Cysteine + Ammonia + 2-Oxobutanoate (R01001, EC 4.4.1.1). Catalysed by cystathionine gamma-lyase: 112052093, 112052100.

## Further reactions
Glycine <=> L-Serine. 5,10-Methylenetetrahydrofolate + Glycine + H2O <=> Tetrahydrofolate + L-Serine (R00945, EC 2.1.2.1). Catalysed by glycine hydroxymethyltransferase: Shmt (112051508).
L-Serine => Pyruvate. L-Serine <=> Pyruvate + Ammonia (R00220, EC 4.3.1.19). Catalysed by threonine dehydratase: 112043495, 112043530, 112043531, 112043535.
Sarcosine => Glycine. Sarcosine + Tetrahydrofolate + Electron-transferring flavoprotein <=> Glycine + 5,10-Methylenetetrahydrofolate + Reduced electron-transferring flavoprotein (R00611, EC 1.5.8.3). Catalysed by sarcosine dehydrogenase: Sardh (112050165).
Betaine aldehyde => Betaine. Betaine aldehyde + NAD+ + H2O <=> Betaine + NADH + 2 H+ (R02565, EC 1.2.1.8). Catalysed by aldehyde dehydrogenase family 7 member A1: Aldh7A1 (112052143).
Betaine aldehyde => Betaine. Betaine aldehyde + NADP+ + H2O <=> Betaine + NADPH + 2 H+ (R02566, EC 1.2.1.8). Catalysed by aldehyde dehydrogenase family 7 member A1: Aldh7A1.
L-Threonine <=> Glycine. L-Threonine <=> Glycine + Acetaldehyde (R00751, EC 4.1.2.48). Catalysed by threonine aldolase: 112046555.
Glycine => Glyoxylate. Glycine + H2O + Oxygen <=> Glyoxylate + Ammonia + Hydrogen peroxide (R00366, EC 1.4.3.3). Catalysed by D-amino-acid oxidase: Daao2 (112050145).
Glycine <=> Sarcosine. S-Adenosyl-L-methionine + Glycine <=> S-Adenosyl-L-homocysteine + Sarcosine (R00367, EC 2.1.1.20). Catalysed by glycine N-methyltransferase: 112050222.
Glycine <=> L-2-Amino-3-oxobutanoic acid. Acetyl-CoA + Glycine <=> CoA + L-2-Amino-3-oxobutanoic acid (R00371, EC 2.3.1.29). Catalysed by glycine C-acetyltransferase: Gcat (112057995).
Aminoacetone => Methylglyoxal. Aminoacetone + H2O + Oxygen <=> Methylglyoxal + Ammonia + Hydrogen peroxide (R02529, EC 1.4.3.4). Catalysed by monoamine oxidase: shps (112048376).
Glycine <=> Glyoxylate. Glycine + 2-Oxoglutarate <=> Glyoxylate + L-Glutamate (R00372, EC 2.6.1.44). Catalysed by alanine-glyoxylate transaminase / (R)-3-amino-2-methylpropionate-pyruvate transaminase: 112046799; alanine-glyoxylate transaminase / serine-glyoxylate transaminase / serine-pyruvate transaminase: Agxt (112056693).
Glycine => 5-Aminolevulinate. Succinyl-CoA + Glycine <=> 5-Aminolevulinate + CoA + CO2 (R00830, EC 2.3.1.37). Catalysed by 5-aminolevulinate synthase: Alas (112052984).
Glycine <=> L-Allothreonine. L-Allothreonine <=> Glycine + Acetaldehyde (R06171, EC 4.1.2.48). Catalysed by threonine aldolase: 112046555.
L-Threonine => 2-Oxobutanoate. L-Threonine <=> 2-Oxobutanoate + Ammonia (R00996, EC 4.3.1.19). Catalysed by threonine dehydratase: 112043495, 112043530, 112043531, 112043535.
L-Threonine => L-2-Amino-3-oxobutanoic acid. L-Threonine + NAD+ <=> L-2-Amino-3-oxobutanoic acid + NADH + H+ (R01465, EC 1.1.1.103). Catalysed by threonine 3-dehydrogenase: 112058230, 112058308.
L-Serine <=> Hydroxypyruvate. L-Serine + Pyruvate <=> Hydroxypyruvate + L-Alanine (R00585, EC 2.6.1.51). Catalysed by alanine-glyoxylate transaminase / serine-glyoxylate transaminase / serine-pyruvate transaminase: Agxt.
L-Serine <=> Glycine. L-Serine + Glyoxylate <=> Hydroxypyruvate + Glycine (R00588, EC 2.6.1.45). Catalysed by alanine-glyoxylate transaminase / serine-glyoxylate transaminase / serine-pyruvate transaminase: Agxt.
L-Serine => L-Cysteine. L-Serine + Hydrogen sulfide <=> L-Cysteine + H2O (R00891, EC 4.2.1.22). Catalysed by cystathionine beta-synthase: 112044302.
D-Glycerate <=> Hydroxypyruvate. D-Glycerate + NAD+ <=> Hydroxypyruvate + NADH + H+ (R01388, EC 1.1.1.81). Catalysed by glyoxylate/hydroxypyruvate reductase: 112057596.
D-Glycerate <=> Hydroxypyruvate. D-Glycerate + NADP+ <=> Hydroxypyruvate + NADPH + H+ (R01392, EC 1.1.1.79, 1.1.1.81). Catalysed by glyoxylate/hydroxypyruvate reductase: 112057596.
D-Glycerate => 2-Phospho-D-glycerate. D-Glycerate + ATP <=> 2-Phospho-D-glycerate + ADP (R08572, EC 2.7.1.165). Catalysed by glycerate 2-kinase: 112053995.
2-Phospho-D-glycerate <=> 3-Phospho-D-glycerate (R01518, EC 5.4.2.11). Catalysed by 2,3-bisphosphoglycerate-dependent phosphoglycerate mutase: Pglym (112042808).

## Modules complete in this genome
Serine biosynthesis, glycerate-3P => serine (M00020)
Cysteine biosynthesis, homocysteine + serine => cysteine (M00338)
Glycine cleavage system (M00621)
